3,4-dihydroxybenzoate biosynthesis in Novosphingobium pentaromativorans US6-1

Class: Aromatic compound metabolism. Proteins placed by automatic annotation (unreviewed entries).

Sub-pathway: 3,4-dihydroxybenzoate from 3-dehydroquinate
Step 2 of 2: 3-dehydroshikimate dehydratase (EC 4.2.1.118). Genes: NSU_3350 (G6EG79)
  3-dehydroshikimate = 3,4-dihydroxybenzoate + H2O [RHEA:24848]
